Organism: Rhodanobacter fulvus Jip2. Proteins placed by automatic annotation (unreviewed entries).

Sub-pathway: (R)-pantoate from 3-methyl-2-oxobutanoate
Step 1 of 2: 3-methyl-2-oxobutanoate hydroxymethyltransferase (EC 2.1.2.11). Genes: panB (UU9_15240, I4VKF3)
  (6R)-5,10-methylene-5,6,7,8-tetrahydrofolate + 3-methyl-2-oxobutanoate + H2O = 2-dehydropantoate + (6S)-5,6,7,8-tetrahydrofolate [RHEA:11824]
Step 2 of 2: 2-dehydropantoate 2-reductase (EC 1.1.1.169). Genes: UU9_16356 (I4VJH4)
  (R)-pantoate + NADP(+) = 2-dehydropantoate + NADPH + H(+) [RHEA:16233]

Sub-pathway: beta-alanine from L-aspartate
Step 1 of 1: aspartate 1-decarboxylase (EC 4.1.1.11). Genes: panD (UU9_15250, I4VKF5)
  L-aspartate + H(+) = beta-alanine + CO2 [RHEA:19497]

Sub-pathway: (R)-pantothenate from (R)-pantoate and beta-alanine
Step 1 of 1: pantoate--beta-alanine ligase (AMP-forming) (EC 6.3.2.1). Genes: panC (UU9_15245, I4VKF4)
  (R)-pantoate + beta-alanine + ATP = (R)-pantothenate + AMP + diphosphate + H(+) [RHEA:10912]

Pathway: (R)-pantothenate biosynthesis (cofactor biosynthesis) in Rhodanobacter fulvus Jip2.
